Aromatic Compounds Degradation, Toluene Pathway in Erythrobacter litoralis HTCC2594
Subsystem of EMBL GEMs Erythrobacter litoralis HTCC2594, a genome-scale metabolic model of Erythrobacter litoralis HTCC2594. It holds 3 reactions and 2 genes.
The model file names no subsystems; reactions are grouped by the subsystem or pathway that their identifiers have in BiGG, VMH, KEGG or MetaCyc, so a group may be only a fragment of its pathway.

- O2 + Catechol -> 2-Hydroxymuconate semialdehyde in the cytosol. Catechol 2 3 dioxygenase (EC 1.13.11.2), encoded by WP_011414212.1.
- H2O + 2-Hydroxymuconate semialdehyde -> Formate + 2 H+ + 2-Oxopent-4-enoate in the cytosol. 2 hydroxymuconic semi aldehyde (EC 3.7.1.9), encoded by WP_011413442.1.
- H+ + NADH + O2 + Toluene -> H2O + NAD+ + Benzyl alcohol in the cytosol. Toluene monooxygenase  pWW0 (EC 1.14.13, 1.14.13.), no gene assigned.

Genes: WP_011414212.1, WP_011413442.1